L-lysine biosynthesis via DAP pathway in Flavobacterium petrolei

Class: Amino-acid biosynthesis. Proteins placed by automatic annotation (unreviewed entries).

Sub-pathway: (S)-tetrahydrodipicolinate from L-aspartate
Step 1 of 4: aspartate kinase (EC 2.7.2.4). Genes: DR871_002745 (A0A482TYL1)
  L-aspartate + ATP = 4-phospho-L-aspartate + ADP [RHEA:23776]
Step 1 of 4: aspartate kinase (EC 2.7.2.4); homoserine dehydrogenase (EC 1.1.1.3). Genes: thrA (DR871_008850, A0A482TLE5), thrA (DR871_006200, A0A482TU84)
  L-aspartate + ATP = 4-phospho-L-aspartate + ADP [RHEA:23776]
  L-homoserine + NADP(+) = L-aspartate 4-semialdehyde + NADPH + H(+) [RHEA:15761]
  L-homoserine + NAD(+) = L-aspartate 4-semialdehyde + NADH + H(+) [RHEA:15757]
Step 2 of 4: aspartate-semialdehyde dehydrogenase (EC 1.2.1.11). Genes: asd (DR871_005410, A0A482TMY5)
  L-aspartate 4-semialdehyde + phosphate + NADP(+) = 4-phospho-L-aspartate + NADPH + H(+) [RHEA:24284]
Step 3 of 4: 4-hydroxy-tetrahydrodipicolinate synthase (EC 4.3.3.7). Genes: dapA (DR871_006810, A0A482TI98)
  L-aspartate 4-semialdehyde + pyruvate = (2S,4S)-4-hydroxy-2,3,4,5-tetrahydrodipicolinate + H2O + H(+) [RHEA:34171]
Step 4 of 4: 4-hydroxy-tetrahydrodipicolinate reductase (EC 1.17.1.8). Genes: dapB (DR871_011415, A0A482TK17)
  (S)-2,3,4,5-tetrahydrodipicolinate + NAD(+) + H2O = (2S,4S)-4-hydroxy-2,3,4,5-tetrahydrodipicolinate + NADH + H(+) [RHEA:35323]
  (S)-2,3,4,5-tetrahydrodipicolinate + NADP(+) + H2O = (2S,4S)-4-hydroxy-2,3,4,5-tetrahydrodipicolinate + NADPH + H(+) [RHEA:35331]

Sub-pathway: DL-2,6-diaminopimelate from LL-2,6-diaminopimelate
Step 1 of 1: diaminopimelate epimerase (EC 5.1.1.7). Genes: dapF (DR871_000780, A0A482TXI8)
  (2S,6S)-2,6-diaminopimelate = meso-2,6-diaminopimelate [RHEA:15393]

Sub-pathway: L-lysine from DL-2,6-diaminopimelate
Step 1 of 1: diaminopimelate decarboxylase (EC 4.1.1.20). Genes: lysA (DR871_015895, A0A482TH43)
  meso-2,6-diaminopimelate + H(+) = L-lysine + CO2 [RHEA:15101]
